Arginine biosynthesis - Buceros rhinoceros silvestris (rhinoceros hornbill)
KEGG pathway brhi00220
Organism: Buceros rhinoceros silvestris (rhinoceros hornbill) (Eukaryotes > Animals > Birds > other Telluraves)
Genes are placed on KEGG's reference pathway by orthology. The organism may not use every step.
Class: Metabolism > Amino acid metabolism

## Urea cycle (module M00029, partly present)
1) Ammonia => Carbamoyl phosphate. 2 ATP + Ammonia + CO2 + H2O <=> 2 ADP + Orthophosphate + Carbamoyl phosphate (R00149, EC 6.3.4.16). Catalysed by carbamoyl-phosphate synthase (ammonia): CPS1 (104497824).
2) Carbamoyl phosphate + L-Ornithine => L-Citrulline. Carbamoyl phosphate + L-Ornithine <=> Orthophosphate + L-Citrulline (R01398, EC 2.1.3.3). Catalysed by ornithine carbamoyltransferase: OTC (104489781).
3) L-Citrulline + L-Aspartate => N-(L-Arginino)succinate. Reaction R01954. No gene is listed for this step.
4) N-(L-Arginino)succinate => L-Arginine + Fumarate. N-(L-Arginino)succinate <=> Fumarate + L-Arginine (R01086, EC 4.3.2.1). Catalysed by argininosuccinate lyase: ASL (104500405).
5) L-Arginine => L-Ornithine + Urea. L-Arginine + H2O <=> L-Ornithine + Urea (R00551, EC 3.5.3.1). Catalysed by arginase: ARG2 (104495033).

## Further reactions
  Ammonia => L-Glutamine. ATP + L-Glutamate + Ammonia <=> ADP + Orthophosphate + L-Glutamine (R00253, EC 6.3.1.2). Catalysed by glutamine synthetase: GLUL (104499072), 104501345.
  N-Acetylornithine => L-Ornithine. N-Acetylornithine + H2O <=> Acetate + L-Ornithine (R00669, EC 3.5.1.14). Catalysed by aminoacylase: ACY1 (104499392).
  L-Glutamate <=> Ammonia. L-Glutamate + NAD+ + H2O <=> 2-Oxoglutarate + Ammonia + NADH + H+ (R00243, EC 1.4.1.3). Catalysed by glutamate dehydrogenase (NAD(P)+): GLUD1 (104492072).
  L-Glutamate <=> Ammonia. L-Glutamate + NADP+ + H2O <=> 2-Oxoglutarate + Ammonia + NADPH + H+ (R00248, EC 1.4.1.3). Catalysed by glutamate dehydrogenase (NAD(P)+): GLUD1.
  L-Arginine <=> L-Citrulline. 2 L-Arginine + 4 Oxygen + 3 NADPH + 3 H+ <=> 2 Nitric oxide + 2 L-Citrulline + 3 NADP+ + 4 H2O (R00557, EC 1.14.13.39). Catalysed by nitric-oxide synthase, brain: NOS1 (104498566); nitric-oxide synthase, inducible: NOS2 (104500603).
  L-Glutamine => Ammonia. L-Glutamine + H2O <=> L-Glutamate + Ammonia (R00256, EC 3.5.1.2). Catalysed by glutaminase: 104494329.
  2-Oxoglutarate => L-Glutamate. L-Alanine + 2-Oxoglutarate <=> Pyruvate + L-Glutamate (R00258, EC 2.6.1.2). Catalysed by alanine transaminase: GPT2 (104498371).
  2-Oxoglutarate => L-Glutamate. L-Aspartate + 2-Oxoglutarate <=> Oxaloacetate + L-Glutamate (R00355, EC 2.6.1.1). Catalysed by aspartate aminotransferase, cytoplasmic: GOT1 (104499071); aspartate aminotransferase, mitochondrial: GOT2 (104496677).

## Compounds on the reference map, across all species
CO2; Ammonia; L-Glutamate; 2-Oxoglutarate; L-Aspartate; L-Arginine; L-Glutamine; L-Ornithine; Urea; Fumarate; Carbamoyl phosphate; L-Citrulline; N-Acetylornithine; N-Acetyl-L-glutamate; Urea-1-carboxylate; N-Acetyl-L-glutamate 5-semialdehyde; N-(L-Arginino)succinate; N-Acetyl-L-glutamate 5-phosphate; N-Acetyl-L-citrulline; LysW-L-glutamate; LysW-L-glutamyl 5-phosphate; LysW-L-glutamate 5-semialdehyde; LysW-L-ornithine

## Related pathways
  Citrate cycle (TCA cycle); Pyrimidine metabolism; Alanine, aspartate and glutamate metabolism; Arginine and proline metabolism; D-Amino acid metabolism; Nitrogen metabolism
